Pathway: Prodigiosin biosynthesis - Geomonas diazotrophica
KEGG pathway gnt00333
Organism: Geomonas diazotrophica (Prokaryotes > Bacteria > Thermodesulfobacteriota > Geomonas)
The steps and any description are KEGG's general ones. This genome's genes are matched to them by orthology.
Class: Metabolism > Biosynthesis of other secondary metabolites

Reactions
- L-Proline => L-Prolyl-[pcp]. L-Proline + Peptidyl-carrier protein + ATP <=> L-Prolyl-[pcp] + AMP + Diphosphate (R06746, EC 6.2.1.53). Catalysed by L-proline---[L-prolyl-carrier protein] ligase: KP003_01585.
- L-Prolyl-[pcp] => Pyrrole-2-carbonyl-[pcp]. L-Prolyl-[pcp] + 2 Electron-transferring flavoprotein <=> Pyrrole-2-carbonyl-[pcp] + 2 Reduced electron-transferring flavoprotein (R06747, EC 1.3.8.14). Catalysed by L-prolyl-PCP dehydrogenase: KP003_01590.
- Malonyl-CoA => Dodecanoyl-[acyl-carrier protein]. Malonyl-CoA + Acetyl-CoA <=> Dodecanoyl-[acyl-carrier protein] (R11671). Catalysed by 3-oxoacyl-[acyl-carrier protein] reductase: fabG (KP003_04820); enoyl-[acyl-carrier protein] reductase I: KP003_06095; [acyl-carrier-protein] S-malonyltransferase: fabD (KP003_04815).
